L-cysteine biosynthesis in Chlorocebus sabaeus

Class: Amino-acid biosynthesis. Proteins placed by automatic annotation (unreviewed entries).

Sub-pathway: L-cysteine from L-homocysteine and L-serine
Step 1 of 2: cystathionine beta-synthase (EC 4.2.1.22). Genes: ENSCSAG00000008036.1 (A0A0D9R6Q8)
  L-homocysteine + L-serine = L,L-cystathionine + H2O [RHEA:10112]
Step 2 of 2: cystathionine gamma-lyase (EC 4.4.1.1); homocysteine desulfhydrase (EC 4.4.1.2). Genes: ENSCSAG00000001377.1 (A0A0D9S702)
  L,L-cystathionine + H2O = 2-oxobutanoate + L-cysteine + NH4(+) [RHEA:14005]
  L-homocysteine + H2O = 2-oxobutanoate + hydrogen sulfide + NH4(+) + H(+) [RHEA:14501]
  L-homoserine = 2-oxobutanoate + NH4(+) [RHEA:24923]
  L-cysteine + H2O = hydrogen sulfide + pyruvate + NH4(+) + H(+) [RHEA:24931]
  L-selenocystathionine + H2O = L-selenocysteine + 2-oxobutanoate + NH4(+) [RHEA:31151]
